LPS lipid A biosynthesis in Propionicimonas paludicola

Class: Bacterial outer membrane biogenesis. Proteins placed by automatic annotation (unreviewed entries).

Member: UDP-N-acetylglucosamine diphosphorylase (EC 2.7.7.23); glucosamine-1-phosphate N-acetyltransferase (EC 2.3.1.157). Genes: glmU (ATK74_1964, A0A2A9CTE4)
  N-acetyl-alpha-D-glucosamine 1-phosphate + UTP + H(+) = UDP-N-acetyl-alpha-D-glucosamine + diphosphate [RHEA:13509]
  alpha-D-glucosamine 1-phosphate + acetyl-CoA = N-acetyl-alpha-D-glucosamine 1-phosphate + CoA + H(+) [RHEA:13725]
